Propanoyl-CoA degradation in Neoaquamicrobium microcysteis

Class: Metabolic intermediate metabolism. Proteins placed by automatic annotation (unreviewed entries).

Sub-pathway: succinyl-CoA from propanoyl-CoA
Step 1 of 3: propionyl-CoA carboxylase (EC 6.4.1.3). Genes: FY036_12715 (A0A5D4GZH0)
  propanoyl-CoA + hydrogencarbonate + ATP = (S)-methylmalonyl-CoA + ADP + phosphate + H(+) [RHEA:23720]
